AGORA2 Rubeoparvulum massiliense DSM 100479: Peptide metabolism
Organism: Rubeoparvulum massiliense DSM 100479
18 reactions and 4 genes.

reaction | equation | compartment | EC | gene rule | PMID
ALAASP1c: Hydrolysis of L-alanyl-L-aspartate | L-alanyl-L-aspartate + H2O <=> L-alanine + L-aspartate | cytosol | 3.4.11.23 | BN1691_RS07260 or BN1691_RS05500 or (BN1691_RS11035 or BN1691_RS13470) | -
ALAGLN1c: Hydrolysis of L-alanyl-L-glutamine | L-alanyl-L-glutamine + H2O <=> L-alanine + L-glutamine | cytosol | 3.4.11.23 | BN1691_RS07260 or BN1691_RS05500 or (BN1691_RS13470 or BN1691_RS11035) | -
ALAGLU1c: Hydrolysis of L-alanyl-L-glutamate | L-alanyl-L-glutamate + H2O <=> L-alanine + L-glutamate | cytosol | 3.4.11.23 | BN1691_RS07260 or BN1691_RS05500 or (BN1691_RS13470 or BN1691_RS11035) | -
ALAGLY1c: Hydrolysis of L-alanylglycine | L-alanylglycine + H2O <=> L-alanine + Glycine | cytosol | 3.4.11.23 | BN1691_RS07260 or BN1691_RS05500 or (BN1691_RS11035 or BN1691_RS13470) | -
ALAHIS1c: Hydrolysis of L-alanyl-L-histidine | L-alanyl-L-histidine + H2O <=> L-alanine + L-histidine | cytosol | 3.4.11.23 | BN1691_RS07260 or BN1691_RS05500 or (BN1691_RS13470 or BN1691_RS11035) | -
ALALEU1c: Hydrolysis of L-alanyl-L-leucine | L-alanyl-L-leucine + H2O <=> L-alanine + L-leucine | cytosol | 3.4.11.23 | BN1691_RS07260 or BN1691_RS05500 or (BN1691_RS13470 or BN1691_RS11035) | -
ALATHR1c: Hydrolysis of L-alanyl-L-threonine | L-alanyl-L-threonine + H2O <=> L-alanine + L-threonine | cytosol | 3.4.11.23 | BN1691_RS07260 or BN1691_RS05500 or (BN1691_RS11035 or BN1691_RS13470) | -
METALA1c: Hydrolysis of L-methionyl-L-alanine | H2O + L-methionyl-L-alanine <=> L-alanine + L-methionine | cytosol | 3.4.11.23 | BN1691_RS07260 or BN1691_RS05500 or (BN1691_RS13470 or BN1691_RS11035) | -
GLYMET1c: Hydrolysis of Glycyl-L-methionine | Glycyl-L-methionine + H2O <=> Glycine + L-methionine | cytosol | 3.4.11.23 | BN1691_RS07260 or BN1691_RS05500 or (BN1691_RS11035 or BN1691_RS13470) | -
GLYASN1c: Hydrolysis of Glycyl-L-asparagine | Glycyl-L-asparagine + H2O <=> L-asparagine + Glycine | cytosol | 3.4.11.23 | BN1691_RS07260 or BN1691_RS05500 or (BN1691_RS11035 or BN1691_RS13470) | -
GLYASP1c: Hydrolysis of Glycyl-L-aspartate | Glycyl-L-aspartate + H2O <=> L-aspartate + Glycine | cytosol | 3.4.11.23 | BN1691_RS07260 or BN1691_RS05500 or (BN1691_RS13470 or BN1691_RS11035) | -
GLYGLN1c: Hydrolysis of Glycyl-L-glutamine | Glycyl-L-glutamine + H2O <=> L-glutamine + Glycine | cytosol | 3.4.11.23 | BN1691_RS07260 or BN1691_RS05500 or (BN1691_RS11035 or BN1691_RS13470) | -
GLYGLU1c: Hydrolysis of Glycyl-L-glutamate | Glycyl-L-glutamate + H2O <=> L-glutamate + Glycine | cytosol | 3.4.11.23 | BN1691_RS07260 or BN1691_RS05500 or (BN1691_RS11035 or BN1691_RS13470) | -
GLYLEUHYDROc: Hydrolysis of Glycylleucine | Glycylleucine + H2O <=> Glycine + L-leucine | cytosol | 3.4.11.2 | BN1691_RS07260 or BN1691_RS05500 or (BN1691_RS13470 or BN1691_RS11035) | -
GLYPHEHYc: Hydrolysis of Glycylphenylalanine | Glycylphenylalanine + H2O <=> Glycine + L-phenylalanine | cytosol | 3.4.11.2 | BN1691_RS07260 or BN1691_RS05500 or (BN1691_RS11035 or BN1691_RS13470) | -
GLYPROPRO1c: Hydrolysis of Prolylglycine | Glycylproline + H2O <=> Glycine + L-proline | cytosol | 3.4.13.18 | BN1691_RS07260 or BN1691_RS05500 or (BN1691_RS13470 or BN1691_RS11035) | -
GLYTYR1c: Hydrolysis of Glycyl-L-tyrosine | Glycyl-L-tyrosine + H2O <=> Glycine + L-tyrosine | cytosol | 3.4.11.23 | BN1691_RS07260 or BN1691_RS05500 or (BN1691_RS13470 or BN1691_RS11035) | -
AMPTASEGC: Gly-Cys aminopeptidase | Gly-Cys + H2O => L-cysteine + Glycine | cytosol | - | BN1691_RS07260 or BN1691_RS05500 or (BN1691_RS13470 or BN1691_RS11035) | -

Genes: BN1691_RS07260, BN1691_RS05500, BN1691_RS11035, BN1691_RS13470